Path2Models BMID000000142256: Butanoate metabolism
Organism: Halovivax ruber (strain DSM 18193 / JCM 13892 / XH-70)
14 reactions and 26 genes.
The model assigns no subsystems; reactions are grouped by the KEGG pathway of their KEGG reaction, so a group may be only a fragment of its pathway. Arrows are two-way because the pipeline did not curate directions.

reaction | equation | compartment | EC | gene rule | PMID
MNXR2982_i: acetyl-CoA:acetoacetyl-CoA C-acetyltransferase (thioester-hydrolysing, carboxymethyl-forming) | H(+) + CoA + (3S)-3-hydroxy-3-methylglutaryl-CoA(5-) ⇌ acetoacetyl-CoA(4-) + H2O + acetyl-CoA(4-) | intracellular | 2.3.3.10, 4.1.3.5 | hmgB [Halru_1684] | -
MNXR341_i: Acetyl-CoA:acetyl-CoA C-acetyltransferase | CoA + acetoacetyl-CoA(4-) ⇌ 2 acetyl-CoA(4-) | intracellular | 2.3.1.16, 2.3.1.9 | HALRU_RS01045 [Halru_0219] or HALRU_RS05300 [Halru_1094] or HALRU_RS07590 [Halru_1565] | -
MNXR4175_i: Acetyl-CoA:formate C-acetyltransferase | CoA + pyruvate ⇌ acetyl-CoA(4-) + formate | intracellular | 1.97.1.4, 2.3.1.54 | pdhA [Halru_0167] or HALRU_RS00800 [Halru_0168] or HALRU_RS00805 [Halru_0169] or lpdA [Halru_0171] or HALRU_RS14200 [Halru_2923] or pdhA [Halru_3053] | -
MNXR56605_i: pyruvate:ferredoxin 2-oxidoreductase (CoA-acetylating) | H(+) + CO(2) + reduced ferredoxin + acetyl-CoA(4-) ⇌ CoA + oxidized ferredoxin + pyruvate | intracellular | 1.2.7.-, 1.2.7.1 | pdhA [Halru_0167] or HALRU_RS00800 [Halru_0168] or HALRU_RS00805 [Halru_0169] or lpdA [Halru_0171] or HALRU_RS14200 [Halru_2923] or pdhA [Halru_3053] | -
MNXR392_i: pyruvate:pyruvate acetaldehydetransferase (decarboxylating) | H(+) + 2 pyruvate ⇌ CO(2) + 2-acetyllactate | intracellular | 2.2.1.6, 4.1.3.18 | HALRU_RS00090 [Halru_0018] or HALRU_RS04285 [Halru_0884] or HALRU_RS08090 [Halru_1670] or ilvB [Halru_2609] or ilvN [Halru_2610] or HALRU_RS14785 [Halru_3042] | -
MNXR22781_i: 4-aminobutyrate transaminase (pyruvate dependent) | 4-oxobutanoate + L-alanine zwitterion ⇌ 4-aminobutanoate + pyruvate | intracellular | 2.6.1.-, 2.6.1.96 | HALRU_RS08665 [Halru_1791] | -
MNXR30569_i: 4-aminobutanoate:2-oxoglutarate aminotransferase | 4-oxobutanoate + L-glutamate ⇌ 4-aminobutanoate + 2-oxoglutarate | intracellular | 2.6.1.19 | HALRU_RS08665 [Halru_1791] | -
MNXR5688_i: (S)-3-Hydroxybutanoyl-CoA:NADP+ oxidoreductase | H(+) + acetoacetyl-CoA(4-) + NADPH ⇌ (S)-3-hydroxybutanoyl-CoA(4-) + NADP(+) | intracellular | 1.1.1.157, 1.1.1.35 | HALRU_RS06015 [Halru_1243] or HALRU_RS08270 [Halru_1708] or HALRU_RS06450 [Halru_1331] | -
MNXR2899_i: (S)-3-Hydroxybutanoyl-CoA:NAD+ oxidoreductase | H(+) + NADH(2-) + acetoacetyl-CoA(4-) ⇌ (S)-3-hydroxybutanoyl-CoA(4-) + NAD(+) | intracellular | 1.1.1.157, 1.1.1.211, 1.1.1.35 | HALRU_RS06015 [Halru_1243] or HALRU_RS08270 [Halru_1708] or HALRU_RS06450 [Halru_1331] | -
MNXR1863_i: (S)-3-Hydroxybutanoyl-CoA hydro-lyase | H2O + crotonoyl-CoA(4-) ⇌ (S)-3-hydroxybutanoyl-CoA(4-) | intracellular | 4.2.1.-, 4.2.1.116, 4.2.1.17, 4.2.1.55 | HALRU_RS06450 [Halru_1331] or HALRU_RS08265 [Halru_1707] | -
MNXR4909_i: Succinate-semialdehyde:NAD+ oxidoreductase | 2 H(+) + NADH(2-) + succinate(2-) ⇌ 4-oxobutanoate + H2O + NAD(+) | intracellular | 1.2.1.16, 1.2.1.24 | HALRU_RS01830 [Halru_0382] or HALRU_RS10325 [Halru_2129] | -
MNXR4910_i: Succinate-semialdehyde:NADP+ oxidoreductase | 2 H(+) + succinate(2-) + NADPH ⇌ 4-oxobutanoate + H2O + NADP(+) | intracellular | 1.2.1.16, 1.2.1.79 | HALRU_RS01830 [Halru_0382] or HALRU_RS10325 [Halru_2129] | -
MNXR154_i: (3R)-3-Hydroxybutanoyl-CoA hydro-lyase | H2O + crotonoyl-CoA(4-) ⇌ (R)-3-hydroxybutanoyl-CoA(4-) | intracellular | 1.1.1.36, 4.2.1.55 | HALRU_RS08265 [Halru_1707] | -
MNXR35686_i: Succinate:ubiquinone oxidoreductase | succinate(2-) + Ubiquinone ⇌ Ubiquinol + fumarate(2-) | intracellular | 1.3.5.1 | HALRU_RS06315 [Halru_1304] or HALRU_RS06320 [Halru_1305] or HALRU_RS06325 [Halru_1306] or sdhC [Halru_1307] | -